# ABC transporters - Pseudoalteromonas luteoviolacea
KEGG pathway plz02010
Organism: Pseudoalteromonas luteoviolacea (Prokaryotes > Bacteria > other Gammaproteobacteria > Pseudoalteromonas)
Derived from the reference map by orthology, which does not show that the pathway is active here.
Class: Environmental Information Processing > Membrane transport

Interactions and regulation (reference wiring, genes placed by orthology)
* Key: -> activation, -| inhibition, => induced expression, =| repressed expression, --- binding, -+- dissociation, ..> indirect effect, -/- lost interaction, ... state change.
* Orthophosphate is linked to the complex of S4054249_22275 [pstB]/S4054249_18220 [pstB] + S4054249_22270 [pstA]/S4054249_18225 [pstA] + S4054249_22265 [pstC]/S4054249_18230 [pstC] + S4054249_22260 [pstS]/S4054249_03605 [pstS] (relation type not given)
* Sodium cation is linked to the complex of S4054249_11455 [natA]/S4054249_07120 [natA] + S4054249_11450 [natB]/S4054249_07125 [natB] (relation type not given)
* Fe3+ is linked to the complex of S4054249_04850 [afuC] + S4054249_04845 [afuB] + S4054249_19685 [afuA]/S4054249_04840 [afuA] (relation type not given)
* Lipoprotein is linked to the complex of S4054249_09290 [lolD]/S4054249_25615 [lolD] + S4054249_09285 [lolC_E_F]/S4054249_09295 [lolC_E_F] (relation type not given)
* Lipopolysaccharide is linked to the complex of S4054249_19055 [lptB] + S4054249_04500 [lptG] + S4054249_04495 [lptF] (relation type not given)
* Heme is linked to the complex of S4054249_06530 [ccmA] + S4054249_06535 [ccmB] + S4054249_06540 [ccmC] (relation type not given)
* Betaine/Choline/L-Proline is linked to S4054249_10170 [proX]/S4054249_12305 [proX] (relation type not given)
* L-Valine/L-Leucine/L-Isoleucine is linked to S4054249_08235 [livK] (relation type not given)
* Melibiose/Raffinose/Isomaltotriose is linked to S4054249_24415 [msmE] (relation type not given)
* Phospholipid is linked to the complex of S4054249_19025 [mlaF] + S4054249_19020 [mlaE]/S4054249_12335 [mlaE] + S4054249_19010 [mlaC]/S4054249_14370 [mlaC]/S4054249_21115 [mlaC] + S4054249_19015 [mlaD]/S4054249_12325 [mlaD] + S4054249_19005 [mlaB] (relation type not given)
* Vitamin B12 is linked to S4054249_05065 [btuF] (relation type not given)
* AI-2/D-Ribose/D-Xylose is linked to the complex of S4054249_02285 [rbsA] + S4054249_02280 [rbsC] + S4054249_22925 [rbsB]/S4054249_02275 [rbsB] (relation type not given)

Genes
* S4054249_19685: iron-binding protein FbpA [K02012]
* S4054249_04840: iron ABC transporter substrate-binding protein [K02012]
* S4054249_04845: iron ABC transporter permease [K02011]
* S4054249_04850: ABC transporter [K02010; EC 7.2.2.7]
* S4054249_10170: glycine/betaine ABC transporter substrate-binding protein [K02002]
* S4054249_12305: glycine/betaine ABC transporter substrate-binding protein [K02002]
* S4054249_24415: hypothetical protein [K10117]
* S4054249_19010: toluene tolerance protein [K07323]
* S4054249_14370: ABC transporter ATP-binding protein [K07323]
* S4054249_21115: hypothetical protein [K07323]
* S4054249_19015: outer membrane lipid asymmetry maintenance protein MlaD [K02067]
* S4054249_12325: hypothetical protein [K02067]
* S4054249_19020: ABC transporter permease [K02066]
* S4054249_12335: hypothetical protein [K02066]
* S4054249_19005: anti-sigma B factor antagonist [K07122]
* S4054249_19025: ABC transporter ATP-binding protein [K02065]
* S4054249_22925: sugar-binding protein [K10439]
* S4054249_02275: sugar ABC transporter substrate-binding protein [K10439]
* S4054249_02280: ABC transporter permease [K10440]
* S4054249_02285: ABC transporter ATP-binding protein [K10441; EC 7.5.2.7]
* S4054249_22260: hypothetical protein [K02040]
* S4054249_03605: phosphate-binding protein [K02040]
* S4054249_22265: hypothetical protein [K02037]
* S4054249_18230: phosphate ABC transporter permease [K02037]
* S4054249_22270: hypothetical protein [K02038]
* S4054249_18225: phosphate ABC transporter, permease protein PstA [K02038]
* S4054249_22275: hypothetical protein [K02036; EC 7.3.2.1]
* S4054249_18220: phosphate ABC transporter ATP-binding protein [K02036; EC 7.3.2.1]
* S4054249_08235: hypothetical protein [K01999]
* S4054249_16875: peptide ABC transporter substrate-binding protein [K19226]
* S4054249_16880: peptide ABC transporter permease [K19227]
* S4054249_16885: peptide ABC transporter permease [K19228]
* S4054249_16890: peptide ABC transporter ATP-binding protein [K19229]
* S4054249_16895: peptide ABC transporter ATP-binding protein [K19230]
* S4054249_05065: cobalamin-binding protein [K06858]
* S4054249_11450: transporter [K09696]
* S4054249_07125: sodium ABC transporter permease [K09696]
* S4054249_11455: ABC transporter [K09697; EC 7.2.2.4]
* S4054249_07120: ABC transporter [K09697; EC 7.2.2.4]
* S4054249_09285: cell division protein FtsX [K09808]
* S4054249_09295: cell division protein FtsX [K09808]
* S4054249_09290: ABC transporter [K09810; EC 7.6.2.-]
* S4054249_25615: ABC transporter ATP-binding protein [K09810; EC 7.6.2.-]
* S4054249_06545: heme exporter CcmD [K02196]
* S4054249_06540: heme ABC transporter permease [K02195]
* S4054249_06535: heme exporter protein CcmB [K02194]
* S4054249_06530: heme ABC transporter ATP-binding protein CcmA [K02193; EC 7.6.2.5]
* S4054249_04495: LPS export ABC transporter permease LptF [K07091]
* S4054249_04500: lipopolysaccharide ABC transporter permease LptG [K11720]
* S4054249_19055: ABC transporter ATP-binding protein [K06861; EC 7.5.2.5]
* S4054249_18015: cell division protein FtsX [K09811]
* S4054249_18020: cell division ATP-binding protein FtsE [K09812]
* S4054249_23675: hypothetical protein [K14698; EC 7.-.-.-]
* S4054249_23680: hypothetical protein [K14699; EC 7.-.-.-]
* S4054249_11570: lipid ABC transporter permease/ATP-binding protein [K11085; EC 7.5.2.6]
* S4054249_10125: peptidase C39 [K11004]
* S4054249_20635: ABC transporter ATP-binding protein [K13409]
* S4054249_20685: ABC transporter ATP-binding protein [K13409]
* S4054249_11425: multidrug ABC transporter ATP-binding protein [K18893]
* S4054249_02665: hypothetical protein [K18893]
* S4054249_20475: peptidase [K12536]
* S4054249_19770: cyclic peptide transporter [K06160]
* S4054249_22505: hypothetical protein [K06160]
